A KEGG organism pathway
Organism: Equus caballus (horse) (Eukaryotes > Animals > Mammals > Perissodactyla)
The steps and any description are KEGG's general ones. This genome's genes are matched to them by orthology.

[Interactions and regulation (reference wiring, genes placed by orthology)]
  CCL5 group (CCL5, CCL3, CCL8, CCL16, CCL15, CCL13, 100071548 [CCL14], 100071714 [CCL7]) activates CCR1.
  CCL15 group (CCL5, CCL15, CCL13, CCL11, CCL24, CCL26, CCL27, CCL28, 100071714 [CCL7], 111770210 [CCL27]) activates CCR3.
  CCL20 activates CCR6.
  CCL1 activates CCR8.
  CXCL1 group (CXCL1, CXCL2, CXCL6, CXCL8, MIP-2BETA) activates LOC100058291.
  CXCL12 activates CXCR4/ACKR3.
  IL10 activates the complex of IL10RB + IL10RA.
  TNF activates TNFRSF1A and TNFRSF1B.
  LTA activates TNFRSF1A, LTBR, TNFRSF1B and TNFRSF14/111767395 [TNFRSF14].
  TNFSF14 activates LTBR and TNFRSF14/111767395 [TNFRSF14].
  CCL17/CCL22/CCL5 activates CCR4.
  CXCL2 group (CXCL1, CXCL2, CXCL6, CXCL8, PPBP, MIP-2BETA) activates CXCR2.
  IL6 activates IL6R.
  CCL8 group (CCL8, CCL13, CCL2, CCL27, 100071714 [CCL7], 111770210 [CCL27]) activates CCR2.
  CCL25 activates CCR9/ACKR4.
  IL2 activates the complex of IL2RG + IL2RB + IL2RA and the complex of IL2RG + IL2RB.
  TNFSF10 activates TNFRSF10B/102149226 [TNFRSF10A_B]/102150834 [TNFRSF10A_B].
  CCL3 group (CCL3, CCL4, CCL5, CCL8) activates CCR5.
  CCL27/CCL28/111770210 [CCL27] activates CCR10.
  CXCL9 group (CXCL9, CXCL10, CXCL11, CXCL13, 100630489 [PF4]) activates CXCR3.
  CXCL13 activates CXCR5/111774228 [CXCR5].
  XCL1 activates XCR1.
  IL18/IL37/LOC106781724 activates the complex of IL18RAP + IL18R1.
  CCL19 group (CCL19, 111770212 [CCL19], 100060619 [CCL21], 100063059 [CCL21]) activates ACKR4/CCR7.
  CX3CL1 activates CX3CR1.
  IL19/IL20/IL24 activates the complex of IL20RB + IL20RA.
  IL34 activates CSF1R.
  CSF1 activates CSF1R.
  IL20/IL24 activates the complex of IL20RB + IL22RA1.

[Genes]
  TNF (100033834): tumor necrosis factor [K03156]
  TNFRSF1A (100059548): tumor necrosis factor receptor superfamily member 1A [K03158]
  LTBR (100059650): tumor necrosis factor receptor superfamily member 3 isoform X2 [K03159]
  LOC100058291 (100058291): C-X-C chemokine receptor type 2 [K04175]
  CCR1 (100065466): C-C chemokine receptor type 1 [K04176]
  CCR2 (100048936): C-C chemokine receptor type 2 [K04177]
  CCR3 (100065437): C-C chemokine receptor type 3 [K04178]
  CCR4 (100056549): C-C chemokine receptor type 4 [K04179]
  CCR5 (100048935): C-C chemokine receptor type 5 [K04180]
  CCR6 (100055159): C-C chemokine receptor type 6 [K04181]
  CCR7 (100067673): C-C chemokine receptor type 7 [K04182]
  CCR8 (100055409): C-C chemokine receptor type 8 [K04183]
  CCR9 (100065535): C-C chemokine receptor type 9 [K04184]
  CCR10 (100065946): C-C chemokine receptor type 10 [K04185]
  ACKR4 (100146120): atypical chemokine receptor 4 [K04186]
  CXCR3 (100056190): C-X-C chemokine receptor type 3 [K04188]
  CXCR4 (100050974): C-X-C chemokine receptor type 4 [K04189]
  CXCR5 (111774227): C-X-C chemokine receptor type 5 isoform X1 [K04190]
  111774228: C-X-C chemokine receptor type 5 isoform X1 [K04190]
  CX3CR1 (100068350): CX3C chemokine receptor 1 isoform X1 [K04192]
  XCR1 (100065485): chemokine XC receptor 1 [K04193]
  ACKR3 (100057501): atypical chemokine receptor 3 [K04304]
  TNFSF10 (100064377): tumor necrosis factor ligand superfamily member 10 [K04721]
  TNFRSF10B (100057812): tumor necrosis factor receptor superfamily member 10B isoform X1 [K04722]
  102149226: tumor necrosis factor receptor superfamily member 10A [K04722]
  102150834: tumor necrosis factor receptor superfamily member 1A isoform X1 [K04722]
  CXCR2 (100055552): C-X-C chemokine receptor type 2 isoform X1 [K05050]
  IL6R (102148787): interleukin-6 receptor subunit alpha isoform X2 [K05055]
  IL6ST (100051700): interleukin-6 receptor subunit beta precursor [K05060]
  IL2RA (100070292): interleukin-2 receptor subunit alpha precursor [K05068]
  IL2RB (100069676): interleukin-2 receptor subunit beta isoform X2 [K05069]
  IL2RG (100055911): cytokine receptor common subunit gamma [K05070]
  CSF1R (100060422): macrophage colony-stimulating factor 1 receptor precursor [K05090; EC 2.7.10.1]
  IL10RA (100071172): interleukin-10 receptor subunit alpha isoform X1 [K05134]
  IL10RB (100052549): interleukin-10 receptor subunit beta isoform X1 [K05135]
  IL20RA (100073190): LOW QUALITY PROTEIN: interleukin-20 receptor subunit alpha [K05136]
  IL20RB (100066346): interleukin-20 receptor subunit beta isoform X1 [K05137]
  IL22RA1 (100071510): interleukin-22 receptor subunit alpha-1 [K05138]
  TNFRSF1B (100055840): tumor necrosis factor receptor superfamily member 1B isoform X3 [K05141]
  TNFRSF14 (100034069): tumor necrosis factor receptor superfamily member 14 precursor [K05152]
  111767395: LOW QUALITY PROTEIN: tumor necrosis factor receptor superfamily member 14-like [K05152]
  IL18R1 (100058269): interleukin-18 receptor 1 isoform X1 [K05173]
  IL18RAP (100050212): interleukin-18 receptor accessory protein isoform X1 [K05174]
  IL6 (100034196): interleukin-6 precursor [K05405]
  100630489: platelet factor 4 isoform X1 [K05407]
  CCL3 (100057909): C-C motif chemokine 3 precursor [K05408]
  CXCL9 (100057927): C-X-C motif chemokine 9 precursor [K05416]
  IL2 (100034204): interleukin-2 precursor [K05429]
  IL10 (100034187): interleukin-10 precursor [K05443]
  IL19 (100055588): LOW QUALITY PROTEIN: interleukin-19 [K05444]
  CSF1 (100146493): macrophage colony-stimulating factor 1 isoform X1 [K05453]
  LTA (100058321): lymphotoxin-alpha [K05468]
  TNFSF14 (100060470): tumor necrosis factor ligand superfamily member 14 [K05477]
  IL18 (100034216): interleukin-18 precursor [K05482]
  IL37 (100052470): interleukin-37 isoform X2 [K05485]
  LOC106781724 (106781724): interleukin-37 [K05485]
  CXCL1 (100034121): chemokine (C-X-C motif) ligand 1 (melanoma growth stimulating activity, alpha) precursor [K05505]
  MIP-2BETA (100056258): uncharacterized protein LOC100056258 precursor [K05505]
  CXCL2 (100233237): C-X-C motif chemokine 2 precursor [K05505]
  CXCL6 (100033988): C-X-C motif chemokine 6 precursor [K05506]
  XCL1 (100057696): lymphotactin [K05507]
  CX3CL1 (102150350): fractalkine isoform X1 [K05508]
  100071714: C-C motif chemokine 7 [K05509]
  CCL15 (100071540): C-C motif chemokine 15 isoform X1 [K05511]
  CCL19 (100630643): C-C motif chemokine 19 [K05512]
  111770212: C-C motif chemokine 19-like isoform X1 [K05512]
  CCL28 (100629419): C-C motif chemokine 28 [K05513]
  CCL1 (102150259): C-C motif chemokine 1 [K05514]
  PPBP (100055973): platelet basic protein [K10029]
  CXCL8 (100037400): interleukin-8 precursor [K10030]
  CXCL12 (100049872): stromal cell-derived factor 1 isoform X1 [K10031]
  CXCL13 (100629997): C-X-C motif chemokine 13 [K10032]
  CXCL14 (100072697): C-X-C motif chemokine 14 [K10033]
  CCL5 (100033925): C-C motif chemokine 5 precursor [K12499]
  CXCL10 (100050993): C-X-C motif chemokine 10 precursor [K12671]
  CXCL11 (100629807): C-X-C motif chemokine 11 precursor [K12672]
  CCL4 (100057859): C-C motif chemokine 4 [K12964]
  CCL25 (100066885): C-C motif chemokine 25 [K13072]
  CCL2 (100034136): C-C motif chemokine 2 precursor [K14624]
  CCL20 (100629808): C-C motif chemokine 20 isoform X1 [K14625]
  100060619: LOW QUALITY PROTEIN: C-C motif chemokine 21 [K16062]
  100063059: C-C motif chemokine 21 [K16062]
  CCL13 (100033951): C-C motif chemokine 13 precursor [K16595]
  CCL8 (100033927): C-C motif chemokine 8 precursor [K16596]
  CCL11 (100033949): eotaxin precursor [K16597]
  CCL27 (102147669): C-C motif chemokine 27 [K16598]
  111770210: uncharacterized protein LOC111770210 isoform X1 [K16598]
  CCL17 (100630824): C-C motif chemokine 17 isoform X2 [K21083]
  100071548: C-C motif chemokine 14 [K21092]
  CCL16 (100146114): C-C motif chemokine 16 [K21093]
  CCL22 (100062332): C-C motif chemokine 22 [K21095]
  CCL26 (100630602): C-C motif chemokine 26 [K21096]
  CCL24 (100061208): C-C motif chemokine 24 [K21097]
  IL34 (100054703): interleukin-34 isoform X2 [K22633]
  IL20 (100055632): interleukin-20 [K22667]
  IL24 (100055675): interleukin-24 [K22668]

The pathway described above: Viral protein interaction with cytokine and cytokine receptor - Equus caballus (horse)
KEGG pathway ecb04061
Class: Environmental Information Processing > Signaling molecules and interaction

Viruses have evolved diverse mechanisms to evade detection and destruction by the immune system, including copying and repurposing host cytokine and cytokine receptor genes. Viral cytokines and cytokine receptors, together with a group of structurally unique, soluble, cytokine-binding or cytokine receptor-binding proteins, represent the three major molecular strategies for subversion and modulation of the host cytokine networks mainly in large DNA viruses. Viral cytokines and cytokine receptor homologs, including other binding proteins, may activate or inhibit cytokine signaling and possibly affect different aspects of immunity.
